MapMan bin: Cell wall organisation > cell wall proteins > hydroxyproline-rich glycoprotein activities
Species: Populus trichocarpa
Database: MapMan bin assignment (PLAZA 5.0)
Identifier: 21.4.1
Parent bin: Cell wall organisation > cell wall proteins
Child terms with annotated genes: Cell wall organisation > cell wall proteins > hydroxyproline-rich glycoprotein activities > arabinogalactan-protein activities (86); Cell wall organisation > cell wall proteins > hydroxyproline-rich glycoprotein activities > proline-rich protein activities (7); Cell wall organisation > cell wall proteins > hydroxyproline-rich glycoprotein activities > extensin activities (17)

Cell wall organisation > cell wall proteins > hydroxyproline-rich glycoprotein activities > arabinogalactan-protein activities (86):
LOC112325331 LOC112325935 LOC127905847 LOC18094366 LOC18095008 LOC18096238 LOC18098058 LOC18098190 LOC18098193 LOC18099567 LOC18100207 LOC18100689 LOC18100769 LOC18101147 LOC18101282 LOC18101565 LOC18101566 LOC18102788 LOC18104534 LOC18104680 LOC18104681 LOC18105666 LOC18107406 LOC18109926 LOC18111291
LOC7455610 LOC7455627 LOC7455738 LOC7455830 LOC7455981 LOC7458225 LOC7458500 LOC7458844 LOC7461543 LOC7461692 LOC7462529 LOC7463200 LOC7463298 LOC7463299 LOC7463588 LOC7464268 LOC7464689 LOC7464690 LOC7464872 LOC7465400 LOC7467471 LOC7468125 LOC7468880 LOC7468910 LOC7469331
LOC7473010 LOC7473257 LOC7474194 LOC7475190 LOC7477688 LOC7478586 LOC7480025 LOC7480027 LOC7480690 LOC7481721 LOC7481824 LOC7482147 LOC7482875 LOC7483649 LOC7484763 LOC7485112 LOC7485124 LOC7485288 LOC7486473 LOC7488074 LOC7488387 LOC7489338 LOC7489866 LOC7492403 LOC7493344
LOC7494455 LOC7495835 LOC7496398 LOC7496606 LOC7497421 LOC7498069 Potri.010G031700 Potri.014G135100 Potri.017G050200 Potri.019G120800 Potri.019G121200

Cell wall organisation > cell wall proteins > hydroxyproline-rich glycoprotein activities > proline-rich protein activities (7):
LOC127904282, LOC18105281, LOC7487800, LOC18106472, LOC18105282, LOC7491285, LOC7487799

Cell wall organisation > cell wall proteins > hydroxyproline-rich glycoprotein activities > extensin activities (17):
- LOC7474178 (leucine-rich repeat extensin-like protein 6)
- LOC18105019 (arabinosyltransferase RRA3)
- LOC7456207 (peptidyl serine alpha-galactosyltransferase)
- LOC7459953 (leucine-rich repeat extensin-like protein 4)
- LOC18097844 (pollen-specific leucine-rich repeat extensin-like protein 3)
- LOC18102123 (pollen-specific leucine-rich repeat extensin-like protein 3)
- LOC18110998 (leucine-rich repeat extensin-like protein 3)
- LOC18098428 (arabinosyltransferase XEG113)
- LOC7462957 (leucine-rich repeat extensin-like protein 4)
- LOC112327877 (leucine-rich repeat extensin-like protein 6)
- LOC18104958 (pollen-specific leucine-rich repeat extensin-like protein 3)
- LOC7456389 (arabinosyltransferase RRA3)
- LOC7495733 (leucine-rich repeat extensin-like protein 3)
- LOC18107897 (leucine-rich repeat extensin-like protein 2)
- LOC7483781 (arabinosyltransferase RRA3)
- LOC7498063 (leucine-rich repeat extensin-like protein 6)
- LOC18107633 (leucine-rich repeat extensin-like protein 3)
